Pentose phosphate pathway in Nocardiopsis flavescens CGMCC 4 5723
Subsystem of EMBL GEMs Nocardiopsis flavescens CGMCC 4 5723, a genome-scale metabolic model of Nocardiopsis flavescens CGMCC 4 5723. It holds 11 reactions and 15 genes.
The model file names no subsystems; reactions are grouped by the subsystem or pathway that their identifiers have in BiGG, VMH, KEGG or MetaCyc, so a group may be only a fragment of its pathway.

1. Beta-D-Glucose-6-phosphate NADP+ 1-oxoreductase, EC 1.1.1.49
   NADP+ + Beta D glucose 6 phosphate => 6-phospho-D-glucono-1,5-lactone + H+ + NADPH  (cytosol)
   Genes: WP_073380133.1

2. Glucose 6-phosphate dehydrogenase, EC 1.1.1.49
   D-Glucose 6-phosphate + NADP+ <=> 6-phospho-D-glucono-1,5-lactone + H+ + NADPH  (cytosol)
   Genes: WP_073380133.1 or WP_073381154.1

3. 6-phosphogluconolactonase, EC 3.1.1.31
   6-phospho-D-glucono-1,5-lactone + H2O => 6-Phospho-D-gluconate + H+  (cytosol)
   Genes: WP_073375575.1 or WP_073381156.1

4. 6-phosphogluconate dehydratase, EC 4.2.1.12
   6-Phospho-D-gluconate => 2-Dehydro-3-deoxy-D-gluconate 6-phosphate + H2O  (cytosol)
   Genes: WP_073380134.1

5. 2-dehydro-3-deoxy-phosphogluconate aldolase, EC 4.1.2.55
   2-Dehydro-3-deoxy-D-gluconate 6-phosphate => Glyceraldehyde 3-phosphate + Pyruvate  (cytosol)
   Genes: WP_073380135.1 or WP_073383648.1

6. Transaldolase, EC 2.2.1.2
   Glyceraldehyde 3-phosphate + Sedoheptulose 7-phosphate <=> D-Erythrose 4-phosphate + D-Fructose 6-phosphate  (cytosol)
   Genes: WP_073381153.1

7. Transketolase, EC 2.2.1.1
   D-Erythrose 4-phosphate + D-Xylulose 5-phosphate <=> D-Fructose 6-phosphate + Glyceraldehyde 3-phosphate  (cytosol)
   Genes: WP_073381152.1 or (WP_073376972.1 and WP_073377474.1)

8. Transketolase, EC 2.2.1.1
   Alpha-D-Ribose 5-phosphate + D-Xylulose 5-phosphate <=> Glyceraldehyde 3-phosphate + Sedoheptulose 7-phosphate  (cytosol)
   Genes: WP_073381152.1 or (WP_073376972.1 and WP_073377474.1)

9. Phosphogluconate dehydrogenase, EC 1.1.1.44
   6-Phospho-D-gluconate + NADP+ => CO2 + NADPH + D-Ribulose 5-phosphate  (cytosol)
   Genes: WP_073379424.1 or WP_073383443.1

10. Ribulose 5-phosphate 3-epimerase, EC 5.1.3.1
   D-Ribulose 5-phosphate <=> D-Xylulose 5-phosphate  (cytosol)
   Genes: WP_073376491.1

11. Ribose-5-phosphate isomerase, EC 5.3.1.6
   Alpha-D-Ribose 5-phosphate <=> D-Ribulose 5-phosphate  (cytosol)
   Genes: WP_073378864.1

Genes: WP_073380135.1, WP_073383648.1, WP_073380134.1, WP_073380133.1, WP_073381154.1, WP_073379424.1, WP_073383443.1, WP_073375575.1, WP_073381156.1, WP_073376491.1, WP_073378864.1, WP_073381153.1, WP_073381152.1, WP_073376972.1, WP_073377474.1